Organism: Intrasporangium chromatireducens Q5-1. Proteins placed by automatic annotation (unreviewed entries).

Sub-pathway: pyridoxal 5'-phosphate from pyridoxine 5'-phosphate
Step 1 of 1: pyridoxal 5'-phosphate synthase (EC 1.4.3.5). Genes: pdxH (N864_21820, W9GKW0)
  pyridoxine 5'-phosphate + O2 = pyridoxal 5'-phosphate + H2O2 [RHEA:15149]
  pyridoxamine 5'-phosphate + O2 + H2O = pyridoxal 5'-phosphate + H2O2 + NH4(+) [RHEA:15817]

Pathway: pyridoxal 5'-phosphate salvage (cofactor metabolism) in Intrasporangium chromatireducens Q5-1.
